Fumarate hydratase, mitochondrial (LP02262p, Fum1, UniProt Q8IRQ5)

Organism: Drosophila melanogaster
EC: 4.2.1.2
Copies in the complex: 4

Reactions catalysed:
L-Malic acid <=> Fumaric acid + Water